Chromatin organisation > histone chaperone activities > CAF1 histone chaperone complex > component CAF1c/MSI
Selaginella moellendorffii, MapMan bin assignment (PLAZA 5.0)

Identifier: 12.2.1.3
Parent bin: Chromatin organisation > histone chaperone activities > CAF1 histone chaperone complex

Genes assigned to this bin (2):
- SMO196G0209
- SMO276G0027
